N-acetylneuraminate degradation in Erpornis zantholeuca

Class: Amino-sugar metabolism. Proteins placed by automatic annotation (unreviewed entries).

Sub-pathway: D-fructose 6-phosphate from N-acetylneuraminate
Step 4 of 5: N-acetylglucosamine-6-phosphate deacetylase (EC 3.5.1.25). Genes: Amdhd2 (ERPZAN_R13279, A0A7L2XLE3)
  N-acetyl-D-glucosamine 6-phosphate + H2O = D-glucosamine 6-phosphate + acetate [RHEA:22936]
